One subsystem of sjapgem S.japonica carotenoid curated, a genome-scale metabolic model of Saccharina japonica: 3 reactions and 3 genes.

reaction | equation | compartment | EC | gene rule | PMID
rxn03458 | sphingosine 1-phosphate → (2E)-hexadecenal + O-phosphoethanolamine | cytosol | - | SJ19063 | -
sphingosine kinase | sphingosine + ATP → H+ + sphingosine 1-phosphate + ADP | cytosol | - | SJ16261 | -
sphingosine-1-phosphate phosphatase | sphingosine 1-phosphate + H2O → sphingosine + phosphate | cytosol | - | SJ19405 | -

Genes: SJ19063, SJ16261, SJ19405

Subsystem: sphingosine and sphingosine-1-phosphate metabolism